Organism: Tepidanaerobacter acetatoxydans Re1, genome GCF_000213235.1 (Clostridia); 5 of 10 orthologous groups of one pathway present.

- ThrA, Homoserine dehydrogenase (COG0460; EC 1.1.1.3): TEPRE1_RS07455 (WP_013778557.1, 423 aa)
- MetC, Cystathionine gamma-synthase (COG0626; EC 2.5.1.48): TEPRE1_RS02195 (WP_013777560.1, 396 aa), TEPRE1_RS04350 (WP_013777960.1, 399 aa), TEPRE1_RS09585 (WP_013778974.1, 393 aa)
- MetH1, Methionine synthase I (cobalamin-dependent), methyltransferase domain (COG0646; EC 2.1.1.13): TEPRE1_RS12950 (WP_013779613.1, 793 aa)
- MetH2, Methionine synthase I, cobalamin-binding domain (COG1410; EC 2.1.1.13): TEPRE1_RS01515 (WP_013777428.1, 268 aa), TEPRE1_RS02790 (WP_013777671.1, 261 aa), TEPRE1_RS12950 (WP_013779613.1, 793 aa)
- MetK, S-adenosylmethionine synthetase (COG0192; EC 2.5.1.6): TEPRE1_RS08515 (WP_013778761.1, 398 aa)
Not found in this genome: MetA (COG1897), MET2 (COG2021), MET17 (COG2873), MetE (COG0620), MetK2 (COG1812)

Pathway or system: Methionine biosynthesis.
